Aminobenzoate degradation in Pseudomonas poae RE*1-1-14
Subsystem of Path2Models BMID000000142439, a genome-scale metabolic model of Pseudomonas poae RE*1-1-14. It holds 13 reactions and 15 genes.
The model assigns no subsystems; reactions are grouped by the KEGG pathway of their KEGG reaction, so a group may be only a fragment of its pathway. Arrows are two-way because the pipeline did not curate directions.

- H2O + crotonoyl-CoA(4-) ⇌ (S)-3-hydroxybutanoyl-CoA(4-) in the intracellular. (S)-3-Hydroxybutanoyl-CoA hydro-lyase (EC 4.2.1.-, 4.2.1.116, 4.2.1.17, 4.2.1.55), encoded by fadB or H045_RS08605 or H045_RS09865 or H045_RS14290. KEGG R03026.
- H2O + 4-nitrophenyl phosphate ⇌ H(+) + 4-nitrophenolate + phosphate in the intracellular. 4-Nitrophenyl phosphate phosphohydrolase (EC 3.1.3.1, 3.1.3.2, 3.1.3.41), encoded by H045_RS00865 or H045_RS05500. KEGG R03024.
- H2O + benzamide ⇌ NH4(+) + benzoate in the intracellular. Acylamide aminohydrolase (EC 3.5.1.13, 3.5.1.4, 3.5.5.1), encoded by H045_RS05755 or H045_RS08830 or H045_RS09425. KEGG R05590.
- H2O + benzaldehyde + NAD(+) ⇌ 2 H(+) + NADH(2-) + benzoate in the intracellular. Benzaldehyde:NAD+ oxidoreductase (EC 1.17.1.4, 1.2.1.21, 1.2.1.24, 1.2.1.28, 1.2.1.29, 1.2.1.3, 1.2.1.36, 1.2.1.39, 1.2.1.5, 1.2.1.64, 1.5.1.12), encoded by H045_RS05675. KEGG R01419, R01486.
- H2O + benzaldehyde + NADP(+) ⇌ 2 H(+) + benzoate + NADPH in the intracellular. benzaldehyde:NADP+ oxidoreductase (EC 1.2.1.28, 1.2.1.5, 1.2.1.7), encoded by H045_RS05675. KEGG R01420.
- H2O + 4-hydroxybenzaldehyde + NAD(+) ⇌ 2 H(+) + NADH(2-) + 4-hydroxybenzoate in the intracellular. 4-hydroxybenzaldehyde:NAD+ oxidoreductase (EC 1.17.1.4, 1.2.1.28, 1.2.1.64, 1.2.1.67), encoded by H045_RS05675. KEGG R01293.
- diphosphate(3-) + AMP + 4-hydroxybenzoyl-CoA(4-) ⇌ CoA + 4-hydroxybenzoate + ATP in the intracellular. 4-Hydroxybenzoate:CoA ligase (AMP-forming) (EC 6.2.1.27), encoded by ybgC. KEGG R01300.
- H2O + NADP(+) + 4-hydroxybenzaldehyde ⇌ 2 H(+) + 4-hydroxybenzoate + NADPH in the intracellular. 4-Hydroxybenzaldehyde:NADP+ oxidoreductase (EC 1.2.1.-, 1.2.1.64, 1.2.1.7), encoded by H045_RS05675. KEGG R01294.
- H2O + 3,4-dihydroxybenzoate + formaldehyde + NAD(+) ⇌ H(+) + NADH(2-) + dioxygen + vanillate in the intracellular. vanillate:oxygen oxidoreductase (demethylating) (EC 1.14.13.82), encoded by H045_RS05710 or H045_RS05715 or H045_RS08790. KEGG R05274.
- 3 H(+) + NADH(2-) + anthranilate + dioxygen ⇌ CO(2) + NH4(+) + catechol + NAD(+) in the intracellular. Anthranilate,NADH:oxygen oxidoreductase (1,2-hydroxylating, deaminating, decarboxylating) (EC 1.14.12.1), encoded by H045_RS07300. KEGG R00823.
- 3 H(+) + anthranilate + dioxygen + NADPH ⇌ CO(2) + NH4(+) + catechol + NADP(+) in the intracellular. Anthranilate,NADPH:oxygen oxidoreductase (1,2-hydroxylating, deaminating, decarboxylating) (EC 1.14.12.1), encoded by H045_RS07300. KEGG R00825.
- H(+) + cob(I)alamin + vanillate ⇌ 3,4-dihydroxybenzoate + Methylcobalamin in the intracellular. R07668 (EC 2.1.1.-), encoded by H045_RS05710 or H045_RS05715 or H045_RS08790. KEGG R07668.
- 3,4-dihydroxybenzoate + 5-methyltetrahydrofolate(2-) ⇌ (6S)-5,6,7,8-tetrahydrofolate + vanillate in the intracellular. RXN-2.c (EC 2.1.1.-), encoded by H045_RS05710 or H045_RS05715 or H045_RS08790. KEGG R10136.